Sphingolipid metabolism in Lachancea thermotolerans
Subsystem of ecModel_batch (Yeast-Species-GEMs, ec_Lachancea_thermotolerans_GEM), a genome-scale metabolic model of Lachancea thermotolerans. It holds 75 reactions and 14 genes.

- H2O + mannosylinositol phosphorylceramide A (C24) -> ceramide-1 (C24) + mannose-1D-myo-inositol 1-phosphate in the endoplasmic reticulum. IPS phospholipase C (EC 3.1.4.-), encoded by ISC1 [C5DK63_LACTC].
- ceramide-1 (C24) + H+ + NADPH + oxygen -> ceramide-2 (C24) + H2O + NADP(+) in the endoplasmic reticulum. ceramide-1 hydroxylase (24C) (EC 1.-.-.-), encoded by SUR2 [C5DM54_LACTC].
- H2O + mannosylinositol phosphorylceramide A (C26) -> ceramide-1 (C26) + mannose-1D-myo-inositol 1-phosphate in the endoplasmic reticulum. IPS phospholipase C (EC 3.1.4.-), encoded by ISC1 [C5DK63_LACTC].
- ceramide-1 (C26) + H+ + NADPH + oxygen -> ceramide-2 (C26) + H2O + NADP(+) in the endoplasmic reticulum. ceramide-1 hydroxylase (26C) (EC 1.-.-.-), encoded by SUR2 [C5DM54_LACTC].
- H2O + mannosylinositol phosphorylceramide B' (C24) -> ceramide-2' (C24) + mannose-1D-myo-inositol 1-phosphate in the endoplasmic reticulum. IPS phospholipase C (EC 3.1.4.-), encoded by ISC1 [C5DK63_LACTC].
- H2O + mannosylinositol phosphorylceramide B' (C26) -> ceramide-2' (C26) + mannose-1D-myo-inositol 1-phosphate in the endoplasmic reticulum. IPS phospholipase C (EC 3.1.4.-), encoded by ISC1 [C5DK63_LACTC].
- H2O + mannosylinositol phosphorylceramide B (C24) -> ceramide-2 (C24) + mannose-1D-myo-inositol 1-phosphate in the endoplasmic reticulum. IPS phospholipase C (EC 3.1.4.-), encoded by ISC1 [C5DK63_LACTC].
- H2O + mannosylinositol phosphorylceramide B (C26) -> ceramide-2 (C26) + mannose-1D-myo-inositol 1-phosphate in the endoplasmic reticulum. IPS phospholipase C (EC 3.1.4.-), encoded by ISC1 [C5DK63_LACTC].
- H2O + mannosylinositol phosphorylceramide C (C24) -> ceramide-3 (C24) + mannose-1D-myo-inositol 1-phosphate in the endoplasmic reticulum. IPS phospholipase C (EC 3.1.4.-), encoded by ISC1 [C5DK63_LACTC].
- H2O + mannosylinositol phosphorylceramide C (C26) -> ceramide-3 (C26) + mannose-1D-myo-inositol 1-phosphate in the endoplasmic reticulum. IPS phospholipase C (EC 3.1.4.-), encoded by ISC1 [C5DK63_LACTC].
- H2O + mannosylinositol phosphorylceramide D (C24) -> ceramide-4 (C24) + mannose-1D-myo-inositol 1-phosphate in the endoplasmic reticulum. IPS phospholipase C (EC 3.1.4.-), encoded by ISC1 [C5DK63_LACTC].
- H2O + mannosylinositol phosphorylceramide D (C26) -> ceramide-4 (C26) + mannose-1D-myo-inositol 1-phosphate in the endoplasmic reticulum. IPS phospholipase C (EC 3.1.4.-), encoded by ISC1 [C5DK63_LACTC].
- H2O + inositol phosphomannosylinositol phosphoceramide A (C24) -> ceramide-1 (C24) + mannose-(1D-myo-inositol 1-phosphate)2 in the endoplasmic reticulum. IPS phospholipase C (EC 3.1.4.-), encoded by ISC1 [C5DK63_LACTC].
- H2O + inositol phosphomannosylinositol phosphoceramide A (C26) -> ceramide-1 (C26) + mannose-(1D-myo-inositol 1-phosphate)2 in the endoplasmic reticulum. IPS phospholipase C (EC 3.1.4.-), encoded by ISC1 [C5DK63_LACTC].
- H2O + inositol phosphomannosylinositol phosphoceramide B' (C24) -> ceramide-2' (C24) + mannose-(1D-myo-inositol 1-phosphate)2 in the endoplasmic reticulum. IPS phospholipase C (EC 3.1.4.-), encoded by ISC1 [C5DK63_LACTC].
- H2O + inositol phosphomannosylinositol phosphoceramide B' (C26) -> ceramide-2' (C26) + mannose-(1D-myo-inositol 1-phosphate)2 in the endoplasmic reticulum. IPS phospholipase C (EC 3.1.4.-), encoded by ISC1 [C5DK63_LACTC].
- H2O + inositol phosphomannosylinositol phosphoceramide B (C24) -> ceramide-2 (C24) + mannose-(1D-myo-inositol 1-phosphate)2 in the endoplasmic reticulum. IPS phospholipase C (EC 3.1.4.-), encoded by ISC1 [C5DK63_LACTC].
- H2O + inositol phosphomannosylinositol phosphoceramide B (C26) -> ceramide-2 (C26) + mannose-(1D-myo-inositol 1-phosphate)2 in the endoplasmic reticulum. IPS phospholipase C (EC 3.1.4.-), encoded by ISC1 [C5DK63_LACTC].
- H2O + inositol phosphomannosylinositol phosphoceramide C (C24) -> ceramide-3 (C24) + mannose-(1D-myo-inositol 1-phosphate)2 in the endoplasmic reticulum. IPS phospholipase C (EC 3.1.4.-), encoded by ISC1 [C5DK63_LACTC].
- H2O + inositol phosphomannosylinositol phosphoceramide C (C26) -> ceramide-3 (C26) + mannose-(1D-myo-inositol 1-phosphate)2 in the endoplasmic reticulum. IPS phospholipase C (EC 3.1.4.-), encoded by ISC1 [C5DK63_LACTC].
- H2O + inositol phosphomannosylinositol phosphoceramide D (C24) -> ceramide-4 (C24) + mannose-(1D-myo-inositol 1-phosphate)2 in the endoplasmic reticulum. IPS phospholipase C (EC 3.1.4.-), encoded by ISC1 [C5DK63_LACTC].
- H2O + inositol phosphomannosylinositol phosphoceramide D (C26) -> ceramide-4 (C26) + mannose-(1D-myo-inositol 1-phosphate)2 in the endoplasmic reticulum. IPS phospholipase C (EC 3.1.4.-), encoded by ISC1 [C5DK63_LACTC].
- H2O + inositol-P-ceramide A (C24) -> 1D-myo-inositol 3-phosphate + ceramide-1 (C24) in the mitochondrion. IPS phospholipase C (EC 3.1.4.-), encoded by ISC1 [C5DK63_LACTC].
- H2O + inositol-P-ceramide A (C26) -> 1D-myo-inositol 3-phosphate + ceramide-1 (C26) in the mitochondrion. IPS phospholipase C (EC 3.1.4.-), encoded by ISC1 [C5DK63_LACTC].
- H2O + inositol-P-ceramide B' (C24) -> 1D-myo-inositol 3-phosphate + ceramide-2' (C24) in the mitochondrion. IPS phospholipase C (EC 3.1.4.-), encoded by ISC1 [C5DK63_LACTC].
- H2O + inositol-P-ceramide B' (C26) -> 1D-myo-inositol 3-phosphate + ceramide-2' (C26) in the mitochondrion. IPS phospholipase C (EC 3.1.4.-), encoded by ISC1 [C5DK63_LACTC].
- H2O + inositol-P-ceramide B (C24) -> 1D-myo-inositol 3-phosphate + ceramide-2 (C24) in the mitochondrion. IPS phospholipase C (EC 3.1.4.-), encoded by ISC1 [C5DK63_LACTC].
- H2O + inositol-P-ceramide B (C26) -> 1D-myo-inositol 3-phosphate + ceramide-2 (C26) in the mitochondrion. IPS phospholipase C (EC 3.1.4.-), encoded by ISC1 [C5DK63_LACTC].
- H2O + inositol-P-ceramide C (C24) -> 1D-myo-inositol 3-phosphate + ceramide-3 (C24) in the mitochondrion. IPS phospholipase C (EC 3.1.4.-), encoded by ISC1 [C5DK63_LACTC].
- H2O + inositol-P-ceramide C (C26) -> 1D-myo-inositol 3-phosphate + ceramide-3 (C26) in the mitochondrion. IPS phospholipase C (EC 3.1.4.-), encoded by ISC1 [C5DK63_LACTC].
- H2O + inositol-P-ceramide D (C24) -> 1D-myo-inositol 3-phosphate + ceramide-4 (C24) in the mitochondrion. IPS phospholipase C (EC 3.1.4.-), encoded by ISC1 [C5DK63_LACTC].
- H2O + inositol-P-ceramide D (C26) -> 1D-myo-inositol 3-phosphate + ceramide-4 (C26) in the mitochondrion. IPS phospholipase C (EC 3.1.4.-), encoded by ISC1 [C5DK63_LACTC].
- H2O + mannosylinositol phosphorylceramide A (C24) -> ceramide-1 (C24) + mannose-1D-myo-inositol 1-phosphate in the mitochondrion. IPS phospholipase C (EC 3.1.4.-), encoded by ISC1 [C5DK63_LACTC].
- H2O + mannosylinositol phosphorylceramide A (C26) -> ceramide-1 (C26) + mannose-1D-myo-inositol 1-phosphate in the mitochondrion. IPS phospholipase C (EC 3.1.4.-), encoded by ISC1 [C5DK63_LACTC].
- H2O + mannosylinositol phosphorylceramide B' (C24) -> ceramide-2' (C24) + mannose-1D-myo-inositol 1-phosphate in the mitochondrion. IPS phospholipase C (EC 3.1.4.-), encoded by ISC1 [C5DK63_LACTC].
- H2O + mannosylinositol phosphorylceramide B' (C26) -> ceramide-2' (C26) + mannose-1D-myo-inositol 1-phosphate in the mitochondrion. IPS phospholipase C (EC 3.1.4.-), encoded by ISC1 [C5DK63_LACTC].
- H2O + mannosylinositol phosphorylceramide B (C24) -> ceramide-2 (C24) + mannose-1D-myo-inositol 1-phosphate in the mitochondrion. IPS phospholipase C (EC 3.1.4.-), encoded by ISC1 [C5DK63_LACTC].
- H2O + mannosylinositol phosphorylceramide B (C26) -> ceramide-2 (C26) + mannose-1D-myo-inositol 1-phosphate in the mitochondrion. IPS phospholipase C (EC 3.1.4.-), encoded by ISC1 [C5DK63_LACTC].
- H2O + mannosylinositol phosphorylceramide C (C24) -> ceramide-3 (C24) + mannose-1D-myo-inositol 1-phosphate in the mitochondrion. IPS phospholipase C (EC 3.1.4.-), encoded by ISC1 [C5DK63_LACTC].
- H2O + mannosylinositol phosphorylceramide C (C26) -> ceramide-3 (C26) + mannose-1D-myo-inositol 1-phosphate in the mitochondrion. IPS phospholipase C (EC 3.1.4.-), encoded by ISC1 [C5DK63_LACTC].
- H2O + mannosylinositol phosphorylceramide D (C24) -> ceramide-4 (C24) + mannose-1D-myo-inositol 1-phosphate in the mitochondrion. IPS phospholipase C (EC 3.1.4.-), encoded by ISC1 [C5DK63_LACTC].
- H2O + mannosylinositol phosphorylceramide D (C26) -> ceramide-4 (C26) + mannose-1D-myo-inositol 1-phosphate in the mitochondrion. IPS phospholipase C (EC 3.1.4.-), encoded by ISC1 [C5DK63_LACTC].
- H2O + inositol phosphomannosylinositol phosphoceramide A (C24) -> ceramide-1 (C24) + mannose-(1D-myo-inositol 1-phosphate)2 in the mitochondrion. IPS phospholipase C (EC 3.1.4.-), encoded by ISC1 [C5DK63_LACTC].
- H2O + inositol phosphomannosylinositol phosphoceramide A (C26) -> ceramide-1 (C26) + mannose-(1D-myo-inositol 1-phosphate)2 in the mitochondrion. IPS phospholipase C (EC 3.1.4.-), encoded by ISC1 [C5DK63_LACTC].
- H2O + inositol phosphomannosylinositol phosphoceramide B' (C24) -> ceramide-2' (C24) + mannose-(1D-myo-inositol 1-phosphate)2 in the mitochondrion. IPS phospholipase C (EC 3.1.4.-), encoded by ISC1 [C5DK63_LACTC].
- H2O + inositol phosphomannosylinositol phosphoceramide B' (C26) -> ceramide-2' (C26) + mannose-(1D-myo-inositol 1-phosphate)2 in the mitochondrion. IPS phospholipase C (EC 3.1.4.-), encoded by ISC1 [C5DK63_LACTC].
- H2O + inositol phosphomannosylinositol phosphoceramide B (C24) -> ceramide-2 (C24) + mannose-(1D-myo-inositol 1-phosphate)2 in the mitochondrion. IPS phospholipase C (EC 3.1.4.-), encoded by ISC1 [C5DK63_LACTC].
- H2O + inositol phosphomannosylinositol phosphoceramide B (C26) -> ceramide-2 (C26) + mannose-(1D-myo-inositol 1-phosphate)2 in the mitochondrion. IPS phospholipase C (EC 3.1.4.-), encoded by ISC1 [C5DK63_LACTC].
- H2O + inositol phosphomannosylinositol phosphoceramide C (C24) -> ceramide-3 (C24) + mannose-(1D-myo-inositol 1-phosphate)2 in the mitochondrion. IPS phospholipase C (EC 3.1.4.-), encoded by ISC1 [C5DK63_LACTC].
- H2O + inositol phosphomannosylinositol phosphoceramide C (C26) -> ceramide-3 (C26) + mannose-(1D-myo-inositol 1-phosphate)2 in the mitochondrion. IPS phospholipase C (EC 3.1.4.-), encoded by ISC1 [C5DK63_LACTC].
- H2O + inositol phosphomannosylinositol phosphoceramide D (C24) -> ceramide-4 (C24) + mannose-(1D-myo-inositol 1-phosphate)2 in the mitochondrion. IPS phospholipase C (EC 3.1.4.-), encoded by ISC1 [C5DK63_LACTC].
- H2O + inositol phosphomannosylinositol phosphoceramide D (C26) -> ceramide-4 (C26) + mannose-(1D-myo-inositol 1-phosphate)2 in the mitochondrion. IPS phospholipase C (EC 3.1.4.-), encoded by ISC1 [C5DK63_LACTC].
- H2O + inositol-P-ceramide A (C24) -> 1D-myo-inositol 1-phosphate + ceramide-1 (C24) in the endoplasmic reticulum. IPS phospholipase C (EC 3.1.4.-), encoded by ISC1 [C5DK63_LACTC].
- H2O + inositol-P-ceramide A (C26) -> 1D-myo-inositol 1-phosphate + ceramide-1 (C26) in the endoplasmic reticulum. IPS phospholipase C (EC 3.1.4.-), encoded by ISC1 [C5DK63_LACTC].
- H2O + inositol-P-ceramide B' (C24) -> 1D-myo-inositol 1-phosphate + ceramide-2' (C24) in the endoplasmic reticulum. IPS phospholipase C (EC 3.1.4.-), encoded by ISC1 [C5DK63_LACTC].
- H2O + inositol-P-ceramide B' (C26) -> 1D-myo-inositol 1-phosphate + ceramide-2' (C26) in the endoplasmic reticulum. IPS phospholipase C (EC 3.1.4.-), encoded by ISC1 [C5DK63_LACTC].
- H2O + inositol-P-ceramide B (C24) -> 1D-myo-inositol 1-phosphate + ceramide-2 (C24) in the endoplasmic reticulum. IPS phospholipase C (EC 3.1.4.-), encoded by ISC1 [C5DK63_LACTC].
- H2O + inositol-P-ceramide B (C26) -> 1D-myo-inositol 1-phosphate + ceramide-2 (C26) in the endoplasmic reticulum. IPS phospholipase C (EC 3.1.4.-), encoded by ISC1 [C5DK63_LACTC].
- H2O + inositol-P-ceramide C (C24) -> 1D-myo-inositol 1-phosphate + ceramide-3 (C24) in the endoplasmic reticulum. IPS phospholipase C (EC 3.1.4.-), encoded by ISC1 [C5DK63_LACTC].
- H2O + inositol-P-ceramide C (C26) -> 1D-myo-inositol 1-phosphate + ceramide-3 (C26) in the endoplasmic reticulum. IPS phospholipase C (EC 3.1.4.-), encoded by ISC1 [C5DK63_LACTC].
- H2O + inositol-P-ceramide D (C24) -> 1D-myo-inositol 1-phosphate + ceramide-4 (C24) in the endoplasmic reticulum. IPS phospholipase C (EC 3.1.4.-), encoded by ISC1 [C5DK63_LACTC].
- H2O + inositol-P-ceramide D (C26) -> 1D-myo-inositol 1-phosphate + ceramide-4 (C26) in the endoplasmic reticulum. IPS phospholipase C (EC 3.1.4.-), encoded by ISC1 [C5DK63_LACTC].
- L-serine + palmitoyl-CoA -> 3-ketosphinganine + carbon dioxide + coenzyme A in the endoplasmic reticulum. serine palmitotransferase (EC 2.3.1.50), encoded by (TSC3 [Lachancea_thermotolerans@Seq_2923] and LCB2 [C5E2V1_LACTC] and LCB1 [C5DD92_LACTC]) or (LCB2 [C5E2V1_LACTC] and LCB1 [C5DD92_LACTC]).
- sphinganine + tetracosanoyl-CoA -> ceramide-1 (C24) + coenzyme A + H+ in the endoplasmic reticulum. ceramide-1 synthase (24C) (EC 2.3.1.24), encoded by (LAG1 [YHL003C] and LIP1 [C5DD94_LACTC]) or (LAC1 [C5DGK7_LACTC] and LIP1 [C5DD94_LACTC]).
- hexacosanoyl-CoA + sphinganine -> ceramide-1 (C26) + coenzyme A + H+ in the endoplasmic reticulum. ceramide-1 synthase (26C) (EC 2.3.1.24), encoded by (LAG1 [YHL003C] and LIP1 [C5DD94_LACTC]) or (LAC1 [C5DGK7_LACTC] and LIP1 [C5DD94_LACTC]).
- phytosphingosine + tetracosanoyl-CoA -> ceramide-2 (C24) + coenzyme A + H+ in the endoplasmic reticulum. ceramide-2 synthase (24C) (EC 2.3.1.24), encoded by (LAG1 [YHL003C] and LIP1 [C5DD94_LACTC]) or (LAC1 [C5DGK7_LACTC] and LIP1 [C5DD94_LACTC]).
- hexacosanoyl-CoA + phytosphingosine -> ceramide-2 (C26) + coenzyme A + H+ in the endoplasmic reticulum. ceramide-2 synthase (26C) (EC 2.3.1.24), encoded by (LAG1 [YHL003C] and LIP1 [C5DD94_LACTC]) or (LAC1 [C5DGK7_LACTC] and LIP1 [C5DD94_LACTC]).
- lignoceric acid + phytosphingosine -> ceramide-2 (C24) in the endoplasmic reticulum. phytoceramidase (EC 3.5.1.-), encoded by YPC1 [YBR183W].
- phytosphingosine 1-phosphate -> 2-hydroxyhexadecanal + O-phosphoethanolamine in the endoplasmic reticulum. Phytosphingosine phosphate lyase (EC 4.1.2.27), encoded by DPL1 [C5DM58_LACTC].
- H+ + NADPH + oxygen + sphinganine -> H2O + NADP(+) + phytosphingosine in the endoplasmic reticulum. phytosphingosine synthesis (EC 1.-.-.-), encoded by SUR2 [C5DM54_LACTC].
- ATP + phytosphingosine -> ADP + H+ + phytosphingosine 1-phosphate in the endoplasmic reticulum. sphingolipid long chain base kinase (phytosphingosine) (EC 2.7.1.91), encoded by LCB5 [C5DEM3_LACTC] or LCB4 [YOR171C].
- H2O + phytosphingosine 1-phosphate -> phosphate + phytosphingosine in the endoplasmic reticulum. sphingoid base-phosphate phosphatase (phytosphingosine 1-phosphate) (EC 3.1.3.-), encoded by LCB3 [C5DKL7_LACTC] or YSR3 [YKR053C].
- sphinganine 1-phosphate -> hexadecanal + O-phosphoethanolamine in the endoplasmic reticulum. sphinganine phosphate lyase (EC 4.1.2.27), encoded by DPL1 [C5DM58_LACTC].
- H2O + sphinganine 1-phosphate -> phosphate + sphinganine in the endoplasmic reticulum. sphingoid base-phosphate phosphatase (sphinganine 1-phosphatase) (EC 3.1.3.-), encoded by LCB3 [C5DKL7_LACTC] or YSR3 [YKR053C].
- ATP + sphinganine -> ADP + H+ + sphinganine 1-phosphate in the endoplasmic reticulum. sphingolipid long chain base kinase (sphinganine) (EC 2.7.1.91), encoded by LCB5 [C5DEM3_LACTC] or LCB4 [YOR171C].